# Nlrc4
Organism: Mus musculus (translated from human by orthology)
Evidence: text mining, prediction, high-throughput screens or automatic expansion of pathway diagrams; not curated as such by hand
Identifier: Q3UP24
Protein name: NLR family CARD domain-containing protein 4

Text-mined or predicted regulation:
- Dll1 (Delta-like protein 1) acts on Nlrc4 [Sparser; PMID 31333677]
- Pak2 (Serine/threonine-protein kinase PAK 2) acts on Nlrc4 [Sparser; PMID 24516390]
- Spi1 (Transcription factor PU.1) acts on Nlrc4 [REACH; PMID 27139490]
- Tp73 (Tumor protein p73) induces transcription of Nlrc4 [ExTRI; PMID 17535448]
- Transcription factors without a cited paper, each regulates transcription of Nlrc4: Cebpa, Hnf4a [PAZAR, DoRothEA confidence D]
- Phosphorylation at Ser533 by Spi1 [REACH; PMID 27139490]; Nlrc4 [REACH; PMID 28821568]; Pak2 [Sparser; PMID 24516390]; Dll1 [Sparser; PMID 31333677]